Organism: Solanum tuberosum
Source: MapMan bin assignment (Mercator4 v7, UniTato)

1 (2):
Soltu.DM.10G026030, Soltu.DM.02G011560

2 (1):
Soltu.DM.09G013440

MapMan bin: 6 > 4
Identifier: 6.4
Parent bin: Nucleotide metabolism
Child terms with annotated genes: 6 > 4 > 1 (2); 6 > 4 > 2 (1)
